# Metabolism of xenobiotics by cytochrome P450 - Trichoplusia ni (cabbage looper)
KEGG pathway tnl00980
Organism: Trichoplusia ni (cabbage looper) (Eukaryotes > Animals > Insects > Lepidoptera)
Derived from the reference map by orthology, which does not show that the pathway is active here.
Class: Metabolism > Xenobiotics biodegradation and metabolism

## Reactions
- (1R,2S)-Naphthalene 1,2-oxide => (1R)-Hydroxy-(2R)-glutathionyl-1,2-dihydronaphthalene. (1R,2S)-Naphthalene 1,2-oxide + Glutathione <=> (1R)-Hydroxy-(2R)-glutathionyl-1,2-dihydronaphthalene (R07002, EC 2.5.1.18). Catalysed by glutathione S-transferase: 113493540, 113493541, 113493542, 113493543, GSTe2 (113494907), GSTe3 (113495425), GSTd1 (113496425), 113497008, GSTd2 (113497009), 113497010, 113499293, 113499552, 113501099, 113501406, GSTt1 (113501724), 113502073, 113502109, 113502990, 113503026, 113503070, GSTe6 (113503312), 113505306, 113505308, 113505324, GSTo3 (113505714), 113505778, gfzf (113507103), 113508050, 113508774, 113508775; prostaglandin-H2 D-isomerase / glutathione transferase: 113496740, 113496997, 113496999, 113497000, 113497001, GSTs2 (113497263).
- 1,2-Dihydronaphthalene-1,2-diol => Naphthalene-1,2-diol. 1,2-Dihydronaphthalene-1,2-diol + NADP+ <=> Naphthalene-1,2-diol + NADPH + H+ (R07015, EC 1.3.1.20). Catalysed by dihydrodiol dehydrogenase / D-xylose 1-dehydrogenase (NADP): 113496171, 113501943, 113502165.
- (1S,2R)-Naphthalene 1,2-oxide => (1R)-Glutathionyl-(2R)-hydroxy-1,2-dihydronaphthalene. (1S,2R)-Naphthalene 1,2-oxide + Glutathione <=> (1R)-Glutathionyl-(2R)-hydroxy-1,2-dihydronaphthalene (R07003, EC 2.5.1.18). Catalysed by glutathione S-transferase: 113493540, 113493541, 113493542, 113493543, GSTe2, GSTe3, GSTd1, 113497008, GSTd2, 113497010, 113499293, 113499552, 113501099, 113501406, GSTt1, 113502073, 113502109, 113502990, 113503026, 113503070, GSTe6, 113505306, 113505308, 113505324, GSTo3, 113505778, gfzf, 113508050, 113508774, 113508775; prostaglandin-H2 D-isomerase / glutathione transferase: 113496740, 113496997, 113496999, 113497000, 113497001, GSTs2.
- (1S,2R)-Naphthalene 1,2-oxide => (1S)-Hydroxy-(2S)-glutathionyl-1,2-dihydronaphthalene. (1S,2R)-Naphthalene 1,2-oxide + Glutathione <=> (1S)-Hydroxy-(2S)-glutathionyl-1,2-dihydronaphthalene (R07004, EC 2.5.1.18). Catalysed by glutathione S-transferase: 113493540, 113493541, 113493542, 113493543, GSTe2, GSTe3, GSTd1, 113497008, GSTd2, 113497010, 113499293, 113499552, 113501099, 113501406, GSTt1, 113502073, 113502109, 113502990, 113503026, 113503070, GSTe6, 113505306, 113505308, 113505324, GSTo3, 113505778, gfzf, 113508050, 113508774, 113508775; prostaglandin-H2 D-isomerase / glutathione transferase: 113496740, 113496997, 113496999, 113497000, 113497001, GSTs2.
- 1-Nitronaphthalene-7,8-oxide => 1-Nitro-7-hydroxy-8-glutathionyl-7,8-dihydronaphthalene. 1-Nitronaphthalene-7,8-oxide + Glutathione <=> 1-Nitro-7-hydroxy-8-glutathionyl-7,8-dihydronaphthalene (R07023, EC 2.5.1.18). Catalysed by glutathione S-transferase: 113493540, 113493541, 113493542, 113493543, GSTe2, GSTe3, GSTd1, 113497008, GSTd2, 113497010, 113499293, 113499552, 113501099, 113501406, GSTt1, 113502073, 113502109, 113502990, 113503026, 113503070, GSTe6, 113505306, 113505308, 113505324, GSTo3, 113505778, gfzf, 113508050, 113508774, 113508775; prostaglandin-H2 D-isomerase / glutathione transferase: 113496740, 113496997, 113496999, 113497000, 113497001, GSTs2.
- 1-Nitronaphthalene-7,8-oxide => 1-Nitro-7-glutathionyl-8-hydroxy-7,8-dihydronaphthalene. 1-Nitronaphthalene-7,8-oxide + Glutathione <=> 1-Nitro-7-glutathionyl-8-hydroxy-7,8-dihydronaphthalene (R07024, EC 2.5.1.18). Catalysed by glutathione S-transferase: 113493540, 113493541, 113493542, 113493543, GSTe2, GSTe3, GSTd1, 113497008, GSTd2, 113497010, 113499293, 113499552, 113501099, 113501406, GSTt1, 113502073, 113502109, 113502990, 113503026, 113503070, GSTe6, 113505306, 113505308, 113505324, GSTo3, 113505778, gfzf, 113508050, 113508774, 113508775; prostaglandin-H2 D-isomerase / glutathione transferase: 113496740, 113496997, 113496999, 113497000, 113497001, GSTs2.
- 1-Nitronaphthalene-5,6-oxide => 1-Nitro-5-hydroxy-6-glutathionyl-5,6-dihydronaphthalene. 1-Nitronaphthalene-5,6-oxide + Glutathione <=> 1-Nitro-5-hydroxy-6-glutathionyl-5,6-dihydronaphthalene (R07025, EC 2.5.1.18). Catalysed by glutathione S-transferase: 113493540, 113493541, 113493542, 113493543, GSTe2, GSTe3, GSTd1, 113497008, GSTd2, 113497010, 113499293, 113499552, 113501099, 113501406, GSTt1, 113502073, 113502109, 113502990, 113503026, 113503070, GSTe6, 113505306, 113505308, 113505324, GSTo3, 113505778, gfzf, 113508050, 113508774, 113508775; prostaglandin-H2 D-isomerase / glutathione transferase: 113496740, 113496997, 113496999, 113497000, 113497001, GSTs2.
- 1-Nitronaphthalene-5,6-oxide => 1-Nitro-5-glutathionyl-6-hydroxy-5,6-dihydronaphthalene. 1-Nitronaphthalene-5,6-oxide + Glutathione <=> 1-Nitro-5-glutathionyl-6-hydroxy-5,6-dihydronaphthalene (R07026, EC 2.5.1.18). Catalysed by glutathione S-transferase: 113493540, 113493541, 113493542, 113493543, GSTe2, GSTe3, GSTd1, 113497008, GSTd2, 113497010, 113499293, 113499552, 113501099, 113501406, GSTt1, 113502073, 113502109, 113502990, 113503026, 113503070, GSTe6, 113505306, 113505308, 113505324, GSTo3, 113505778, gfzf, 113508050, 113508774, 113508775; prostaglandin-H2 D-isomerase / glutathione transferase: 113496740, 113496997, 113496999, 113497000, 113497001, GSTs2.
- Bromobenzene-3,4-oxide => 3,4-Dihydro-3-hydroxy-4-S-glutathionyl bromobenzene. Bromobenzene-3,4-oxide + Glutathione <=> 3,4-Dihydro-3-hydroxy-4-S-glutathionyl bromobenzene (R07069, EC 2.5.1.18). Catalysed by glutathione S-transferase: 113493540, 113493541, 113493542, 113493543, GSTe2, GSTe3, GSTd1, 113497008, GSTd2, 113497010, 113499293, 113499552, 113501099, 113501406, GSTt1, 113502073, 113502109, 113502990, 113503026, 113503070, GSTe6, 113505306, 113505308, 113505324, GSTo3, 113505778, gfzf, 113508050, 113508774, 113508775; prostaglandin-H2 D-isomerase / glutathione transferase: 113496740, 113496997, 113496999, 113497000, 113497001, GSTs2.
- Bromobenzene-2,3-oxide => 2,3-Dihydro-2-S-glutathionyl-3-hydroxy bromobenzene. Bromobenzene-2,3-oxide + Glutathione <=> 2,3-Dihydro-2-S-glutathionyl-3-hydroxy bromobenzene (R07070, EC 2.5.1.18). Catalysed by glutathione S-transferase: 113493540, 113493541, 113493542, 113493543, GSTe2, GSTe3, GSTd1, 113497008, GSTd2, 113497010, 113499293, 113499552, 113501099, 113501406, GSTt1, 113502073, 113502109, 113502990, 113503026, 113503070, GSTe6, 113505306, 113505308, 113505324, GSTo3, 113505778, gfzf, 113508050, 113508774, 113508775; prostaglandin-H2 D-isomerase / glutathione transferase: 113496740, 113496997, 113496999, 113497000, 113497001, GSTs2.
- Benzo[a]pyrene-7,8-dihydrodiol => 7,8-Dihydro-7-hydroxy-8-S-glutathionyl-benzo[a]pyrene. Benzo[a]pyrene-7,8-dihydrodiol + Glutathione <=> 7,8-Dihydro-7-hydroxy-8-S-glutathionyl-benzo[a]pyrene + H2O (R07084, EC 2.5.1.18). Catalysed by glutathione S-transferase: 113493540, 113493541, 113493542, 113493543, GSTe2, GSTe3, GSTd1, 113497008, GSTd2, 113497010, 113499293, 113499552, 113501099, 113501406, GSTt1, 113502073, 113502109, 113502990, 113503026, 113503070, GSTe6, 113505306, 113505308, 113505324, GSTo3, 113505778, gfzf, 113508050, 113508774, 113508775; prostaglandin-H2 D-isomerase / glutathione transferase: 113496740, 113496997, 113496999, 113497000, 113497001, GSTs2.
- Benzo[a]pyrene-4,5-oxide => 4,5-Dihydro-4-hydroxy-5-S-glutathionyl-benzo[a]pyrene. Benzo[a]pyrene-4,5-oxide + Glutathione <=> 4,5-Dihydro-4-hydroxy-5-S-glutathionyl-benzo[a]pyrene (R07083, EC 2.5.1.18). Catalysed by glutathione S-transferase: 113493540, 113493541, 113493542, 113493543, GSTe2, GSTe3, GSTd1, 113497008, GSTd2, 113497010, 113499293, 113499552, 113501099, 113501406, GSTt1, 113502073, 113502109, 113502990, 113503026, 113503070, GSTe6, 113505306, 113505308, 113505324, GSTo3, 113505778, gfzf, 113508050, 113508774, 113508775; prostaglandin-H2 D-isomerase / glutathione transferase: 113496740, 113496997, 113496999, 113497000, 113497001, GSTs2.
- 2,2-Dichloroacetaldehyde => S-(2,2-Dichloro-1-hydroxy)ethyl glutathione. 2,2-Dichloroacetaldehyde + Glutathione <=> S-(2,2-Dichloro-1-hydroxy)ethyl glutathione (R07091, EC 2.5.1.18). Catalysed by glutathione S-transferase: 113493540, 113493541, 113493542, 113493543, GSTe2, GSTe3, GSTd1, 113497008, GSTd2, 113497010, 113499293, 113499552, 113501099, 113501406, GSTt1, 113502073, 113502109, 113502990, 113503026, 113503070, GSTe6, 113505306, 113505308, 113505324, GSTo3, 113505778, gfzf, 113508050, 113508774, 113508775; prostaglandin-H2 D-isomerase / glutathione transferase: 113496740, 113496997, 113496999, 113497000, 113497001, GSTs2.
- 1,1-Dichloroethylene epoxide => 2-(S-Glutathionyl)acetyl chloride. 1,1-Dichloroethylene epoxide + Glutathione <=> 2-(S-Glutathionyl)acetyl chloride + Hydrochloric acid (R07092, EC 2.5.1.18). Catalysed by glutathione S-transferase: 113493540, 113493541, 113493542, 113493543, GSTe2, GSTe3, GSTd1, 113497008, GSTd2, 113497010, 113499293, 113499552, 113501099, 113501406, GSTt1, 113502073, 113502109, 113502990, 113503026, 113503070, GSTe6, 113505306, 113505308, 113505324, GSTo3, 113505778, gfzf, 113508050, 113508774, 113508775; prostaglandin-H2 D-isomerase / glutathione transferase: 113496740, 113496997, 113496999, 113497000, 113497001, GSTs2.
- 2-(S-Glutathionyl)acetyl chloride => 2-(S-Glutathionyl)acetyl glutathione. 2-(S-Glutathionyl)acetyl chloride + Glutathione <=> 2-(S-Glutathionyl)acetyl glutathione + Hydrochloric acid (R07094, EC 2.5.1.18). Catalysed by glutathione S-transferase: 113493540, 113493541, 113493542, 113493543, GSTe2, GSTe3, GSTd1, 113497008, GSTd2, 113497010, 113499293, 113499552, 113501099, 113501406, GSTt1, 113502073, 113502109, 113502990, 113503026, 113503070, GSTe6, 113505306, 113505308, 113505324, GSTo3, 113505778, gfzf, 113508050, 113508774, 113508775; prostaglandin-H2 D-isomerase / glutathione transferase: 113496740, 113496997, 113496999, 113497000, 113497001, GSTs2.
- Chloroacetyl chloride => S-(2-Chloroacetyl)glutathione. Chloroacetyl chloride + Glutathione <=> S-(2-Chloroacetyl)glutathione + Hydrochloric acid (R07093, EC 2.5.1.18). Catalysed by glutathione S-transferase: 113493540, 113493541, 113493542, 113493543, GSTe2, GSTe3, GSTd1, 113497008, GSTd2, 113497010, 113499293, 113499552, 113501099, 113501406, GSTt1, 113502073, 113502109, 113502990, 113503026, 113503070, GSTe6, 113505306, 113505308, 113505324, GSTo3, 113505778, gfzf, 113508050, 113508774, 113508775; prostaglandin-H2 D-isomerase / glutathione transferase: 113496740, 113496997, 113496999, 113497000, 113497001, GSTs2.
- Chloral hydrate => Trichloroethanol. Chloral hydrate + NADH + H+ <=> Trichloroethanol + NAD+ + H2O (R07105, EC 1.1.1.1). Catalysed by S-(hydroxymethyl)glutathione dehydrogenase / alcohol dehydrogenase: Fdh (113497863).
- Trichloroethanol <=> Trichloroethanol glucuronide. Trichloroethanol + UDP-glucuronate <=> Trichloroethanol glucuronide + UDP (R07106, EC 2.4.1.17). Catalysed by glucuronosyltransferase: 113492356, UGT44A1 (113495708), 113495709, 113495897, UGT42B1 (113496210), UGT43B1 (113496211), 113496216, UGT46A2 (113497278), 113497422, Ugt2 (113498639), 113498708, UGT47A1 (113498724), 113499226, 113499238, 113499239, 113499240, 113499261, 113499315, 113499364, 113499407, 113499424, 113499425, 113499428, 113499654, 113499656, 113499666, 113499667, 113499668, 113499669, 113499670, 113499671, 113499672, 113499673, 113499675, 113499676, 113499678, 113499679, 113499680, 113499681, 113499682, 113504250, 113504251, 113507283.
- Trichloroethene => S-(1,2-Dichlorovinyl)glutathione. Trichloroethene + Glutathione <=> S-(1,2-Dichlorovinyl)glutathione + Hydrochloric acid (R07100, EC 2.5.1.18). Catalysed by glutathione S-transferase: 113493540, 113493541, 113493542, 113493543, GSTe2, GSTe3, GSTd1, 113497008, GSTd2, 113497010, 113499293, 113499552, 113501099, 113501406, GSTt1, 113502073, 113502109, 113502990, 113503026, 113503070, GSTe6, 113505306, 113505308, 113505324, GSTo3, 113505778, gfzf, 113508050, 113508774, 113508775; prostaglandin-H2 D-isomerase / glutathione transferase: 113496740, 113496997, 113496999, 113497000, 113497001, GSTs2.
- 2-Bromoacetaldehyde => S-(Formylmethyl)glutathione. 2-Bromoacetaldehyde + Glutathione <=> S-(Formylmethyl)glutathione + Hydrobromic acid (R07116, EC 2.5.1.18). Catalysed by glutathione S-transferase: 113493540, 113493541, 113493542, 113493543, GSTe2, GSTe3, GSTd1, 113497008, GSTd2, 113497010, 113499293, 113499552, 113501099, 113501406, GSTt1, 113502073, 113502109, 113502990, 113503026, 113503070, GSTe6, 113505306, 113505308, 113505324, GSTo3, 113505778, gfzf, 113508050, 113508774, 113508775; prostaglandin-H2 D-isomerase / glutathione transferase: 113496740, 113496997, 113496999, 113497000, 113497001, GSTs2.
- 1,2-Dibromoethane => Glutathione episulfonium ion. 1,2-Dibromoethane + Glutathione + H+ <=> Glutathione episulfonium ion + 2 Hydrobromic acid (R07113, EC 2.5.1.18). Catalysed by glutathione S-transferase: 113493540, 113493541, 113493542, 113493543, GSTe2, GSTe3, GSTd1, 113497008, GSTd2, 113497010, 113499293, 113499552, 113501099, 113501406, GSTt1, 113502073, 113502109, 113502990, 113503026, 113503070, GSTe6, 113505306, 113505308, 113505324, GSTo3, 113505778, gfzf, 113508050, 113508774, 113508775; prostaglandin-H2 D-isomerase / glutathione transferase: 113496740, 113496997, 113496999, 113497000, 113497001, GSTs2.
- Aflatoxin B1-exo-8,9-epoxide => Aflatoxin B1exo-8,9-epoxide-GSH. Aflatoxin B1-exo-8,9-epoxide + Glutathione <=> Aflatoxin B1exo-8,9-epoxide-GSH (R09409, EC 2.5.1.18). Catalysed by glutathione S-transferase: 113493540, 113493541, 113493542, 113493543, GSTe2, GSTe3, GSTd1, 113497008, GSTd2, 113497010, 113499293, 113499552, 113501099, 113501406, GSTt1, 113502073, 113502109, 113502990, 113503026, 113503070, GSTe6, 113505306, 113505308, 113505324, GSTo3, 113505778, gfzf, 113508050, 113508774, 113508775; prostaglandin-H2 D-isomerase / glutathione transferase: 113496740, 113496997, 113496999, 113497000, 113497001, GSTs2.
- 4-(N-Nitrosomethylamino)-1-(3-pyridyl)-1-butanone => 4-(Methylnitrosamino)-1-(3-pyridyl)-1-butanol. 4-(N-Nitrosomethylamino)-1-(3-pyridyl)-1-butanone + NADPH + H+ <=> 4-(Methylnitrosamino)-1-(3-pyridyl)-1-butanol + NADP+ (R09420, EC 1.1.1.184). Catalysed by carbonyl reductase 1: 113493465, 113494468, 113497934, 113497936, 113501185, 113501186, 113504446.
- Links 4-(Methylnitrosamino)-1-(3-pyridyl)-1-butanol and 4-(Methylnitrosamino)-1-(3-pyridyl)-1-butanol glucuronide. 4-(Methylnitrosamino)-1-(3-pyridyl)-1-butanol + UDP-glucuronate <=> 4-(Methylnitrosamino)-1-(3-pyridyl)-1-butanol glucuronide + UDP (R09426, EC 2.4.1.17). Catalysed by glucuronosyltransferase: 113492356, UGT44A1, 113495709, 113495897, UGT42B1, UGT43B1, 113496216, UGT46A2, 113497422, Ugt2, 113498708, UGT47A1, 113499226, 113499238, 113499239, 113499240, 113499261, 113499315, 113499364, 113499407, 113499424, 113499425, 113499428, 113499654, 113499656, 113499666, 113499667, 113499668, 113499669, 113499670, 113499671, 113499672, 113499673, 113499675, 113499676, 113499678, 113499679, 113499680, 113499681, 113499682, 113504250, 113504251, 113507283.
- Links 4-(Methylnitrosamino)-1-(3-pyridyl)-1-butanol and NNAL-N-glucuronide. 4-(Methylnitrosamino)-1-(3-pyridyl)-1-butanol + UDP-glucuronate <=> NNAL-N-glucuronide + UDP (R09427, EC 2.4.1.17). Catalysed by glucuronosyltransferase: 113492356, UGT44A1, 113495709, 113495897, UGT42B1, UGT43B1, 113496216, UGT46A2, 113497422, Ugt2, 113498708, UGT47A1, 113499226, 113499238, 113499239, 113499240, 113499261, 113499315, 113499364, 113499407, 113499424, 113499425, 113499428, 113499654, 113499656, 113499666, 113499667, 113499668, 113499669, 113499670, 113499671, 113499672, 113499673, 113499675, 113499676, 113499678, 113499679, 113499680, 113499681, 113499682, 113504250, 113504251, 113507283.

## Compounds on the reference map, across all species
Nicotine; Naphthalene; 1,4-Naphthoquinone; Naphthalene-1,2-diol; 1,2-Dihydronaphthalene-1,2-diol; Chloroacetic acid; Trichloroethene; Aflatoxin B1; Chloral hydrate; Trichloroethanol; Benzo[a]pyrene; Bromobenzene; 1,2-Dibromoethane; TCE epoxide; Dichloroacetate; Trichloroacetate; Aflatoxin B1exo-8,9-epoxide-GSH; 2-Naphthol; 1-Naphthol; 1,1-Dichloroethylene; 1-Nitronaphthalene; 4-Bromophenol; 9-Hydroxybenzo[a]pyrene; 1,2-Naphthoquinone; 1,2-Dihydroxy-3,4-epoxy-1,2,3,4-tetrahydronaphthalene; 1,4-Dihydroxynaphthalene; (1R,2S)-Naphthalene 1,2-oxide; (1S,2R)-Naphthalene 1,2-oxide; 1-Nitrosonaphthalene; N-Hydroxy-1-aminonaphthalene; 1-Naphthylamine; (1R)-Hydroxy-(2R)-glutathionyl-1,2-dihydronaphthalene; (1S)-Hydroxy-(2S)-glutathionyl-1,2-dihydronaphthalene; (1R)-Glutathionyl-(2R)-hydroxy-1,2-dihydronaphthalene; (1R)-Hydroxy-(2R)-N-acetyl-L-cysteinyl-1,2-dihydronaphthalene; (1R)-N-Acetyl-L-cysteinyl-(2R)-hydroxy-1,2-dihydronaphthalene; (1S)-Hydroxy-(2S)-N-acetyl-L-cysteinyl-1,2-dihydronaphthalene; (1R,2R)-3-[(1,2-Dihydro-2-hydroxy-1-naphthalenyl)thio]-2-oxopropanoic acid; 1-Nitronaphthalene-5,6-oxide; 1-Nitro-5,6-dihydroxy-dihydronaphthalene; 1-Nitronaphthalene-7,8-oxide; 1-Nitro-7-hydroxy-8-glutathionyl-7,8-dihydronaphthalene; 1-Nitro-7-glutathionyl-8-hydroxy-7,8-dihydronaphthalene; 1-Nitro-5-hydroxy-6-glutathionyl-5,6-dihydronaphthalene; 1-Nitro-5-glutathionyl-6-hydroxy-5,6-dihydronaphthalene; Bromobenzene-3,4-oxide; Bromobenzene-2,3-oxide; 2-Bromophenol; Bromobenzene-2,3-dihydrodiol; 4-Bromocatechol; Bromobenzene-3,4-dihydrodiol; 4-Bromophenol-2,3-epoxide; 4-Bromo-3,5-cyclohexadiene-1,2-dione; 3,4-Dihydro-3-hydroxy-4-S-glutathionyl bromobenzene; 2,3-Dihydro-2-S-glutathionyl-3-hydroxy bromobenzene; Benzo[a]pyrene-9,10-oxide; Benzo[a]pyrene-7,8-oxide; Benzo[a]pyrene-4,5-oxide; Benzo[a]pyrene-7,8-dihydrodiol; Benzo[a]pyrene-7,8-dihydrodiol-9,10-oxide; 9-Hydroxybenzo[a]pyrene-4,5-oxide; 4,5-Dihydro-4-hydroxy-5-S-glutathionyl-benzo[a]pyrene; 7,8-Dihydro-7-hydroxy-8-S-glutathionyl-benzo[a]pyrene; 1,1-Dichloroethylene epoxide; 2,2-Dichloroacetaldehyde; Chloroacetyl chloride; 2,2-Dichloro-1,1-ethanediol; S-(2,2-Dichloro-1-hydroxy)ethyl glutathione; 2-S-Glutathionyl acetate; 2-(S-Glutathionyl)acetyl glutathione; S-(2-Chloroacetyl)glutathione; 2-(S-Glutathionyl)acetyl chloride; Chloral; Dichloroacetyl chloride; S-(1,2-Dichlorovinyl)glutathione; Trichloroethanol glucuronide; 2-Bromoacetaldehyde; S-(Formylmethyl)glutathione; Thiodiacetic acid; Thiodiacetic acid sulfoxide; Glutathione episulfonium ion; S-(2-Hydroxyethyl)glutathione; S-(2-Hydroxyethyl)-N-acetyl-L-cysteine; S-[2-(N7-Guanyl)ethyl]-N-acetyl-L-cysteine; 4-(N-Nitrosomethylamino)-1-(3-pyridyl)-1-butanone; Aflatoxin M1; 7,12-Dimethylbenz[a]anthracene; 1a,11b-Dihydro-4,9-dimethylbenz[a]anthra[3,4-b]oxirene; trans-3,4-Dihydro-3,4-dihydroxy-7,12-dimethylbenz[a]anthracene; (1aalpha,2beta,3alpha,11calpha)-1a,2,3,11c-Tetrahydro-6,11-dimethylbenzo[6,7]phenanthro[3,4-b]oxirene-2,3-diol; 7-Hydroxymethyl-12-methylbenz[a]anthracene; 7-Hydroxymethyl-12-methylbenz[a]anthracene sulfate; 4-[(Hydroxymethyl)nitrosoamino]-1-(3-pyridinyl)-1-butanone; 4-(Nitrosoamino)-1-(3-pyridinyl)-1-butanone; 4-Hydroxy-1-(3-pyridinyl)-1-butanone; 4-Hydroxy-4-(methylnitrosoamino)-1-(3-pyridinyl)-1-butanone; 4-Oxo-1-(3-pyridyl)-1-butanone; N-Nitrosomethanamine; 3-Succinoylpyridine; 4-(Methylnitrosamino)-1-(3-pyridyl)-1-butanol; 1-(Methylnitrosoamino)-4-(3-pyridinyl)-1,4-butanediol; 5-(3-Pyridyl)-2-hydroxytetrahydrofuran; gamma-Hydroxy-3-pyridinebutanoate; alpha-[3-[(Hydroxymethyl)nitrosoamino]propyl]-3-pyridinemethanol; alpha-[3-(Nitrosoamino)propyl]-3-pyridinemethanol; 1-(3-Pyridinyl)-1,4-butanediol; Aflatoxin Q1; Aflatoxin B1-exo-8,9-epoxide; Aflatoxin B1 diol; Aflatoxin B1 dialdehyde; 6-[2,3-Dihydroxy-1-(hydroxymethyl)propyl]-1,2-dihydro-7-hydroxy-9-methoxy-cyclopenta[c][1]benzopyran-3,4-dione; 1,2,3,4-Tetrahydro-alpha,7-dihydroxy-beta-(hydroxymethyl)-9-methoxy-3,4-dioxocyclopenta[c][1]benzopyran-6-propanal; alpha-(1,2-Dihydroxyethyl)-1,2,3,4-tetrahydro-7-hydroxy-9-methoxy-3,4-dioxocyclopenta[c][1]benzopyran-6-acetaldehyde; Aflatoxin-M1-8,9-epoxide; Aflatoxin B1-endo-8,9-epoxide; 4-(Methylnitrosamino)-1-(1-oxido-3-pyridinyl)-1-butanone; 4-(Methylnitrosamino)-1-(3-pyridyl-N-oxide)-1-butanol; 7,12-Dimethylbenz[a]anthracene 5,6-oxide; 4-(Methylnitrosamino)-1-(3-pyridyl)-1-butanol glucuronide; NNAL-N-glucuronide; trans-5,6-Dihydro-5,6-dihydroxy-7,12-dimethylbenz[a]anthracene
